Butanoate metabolism in unclassified Akkermansia (metagenomic species pangenome msp_0411)
Subsystem of Gut microbiome atlas model msp_0411, a genome-scale metabolic model of unclassified Akkermansia (metagenomic species pangenome msp_0411). It holds 4 reactions.
The model file names no subsystems; reactions are grouped by the subsystem or pathway that their identifiers have in BiGG, VMH, KEGG or MetaCyc, so a group may be only a fragment of its pathway.

- H2O + Acetoacetyl-CoA → CoA + H+ + Acetoacetate in the cytosol. Acetoacetyl-CoA hydrolase (EC 3.1.2.11), no gene assigned.
- H2O + Glutaconyl-1-CoA ⇌ 2-Hydroxyglutaryl-CoA in the cytosol. rxn02768 (EC 4.2.1.-), no gene assigned.
- Acetyl-CoA + 2-Hydroxyglutarate ⇌ Acetate + 2-Hydroxyglutaryl-CoA in the cytosol. (E)-Glutaconate CoA-transferase (EC 2.8.3.12), no gene assigned.
- H2O + NAD + 3-Butyn-1-al → NADH + 2 H+ + 3-Butynoate in the cytosol. 3-Butyn-1-al:NAD+ oxidoreductase (EC 1.2.1.3), no gene assigned.